Pyruvate metabolism - Ralstonia insidiosa
KEGG pathway rin00620
Organism: Ralstonia insidiosa (Prokaryotes > Bacteria > Betaproteobacteria > Ralstonia)
The steps and any description are KEGG's general ones. This genome's genes are matched to them by orthology.
Class: Metabolism > Carbohydrate metabolism

Pyruvate oxidation, pyruvate => acetyl-CoA (module M00307, complete in this genome)
Step 1: Pyruvate + Thiamin diphosphate => 2-(alpha-Hydroxyethyl)thiamine diphosphate. Pyruvate + Thiamin diphosphate <=> 2-(alpha-Hydroxyethyl)thiamine diphosphate + CO2 (R00014, EC 1.2.4.1). Catalysed by pyruvate dehydrogenase E1 component: aceE (ACS15_1534).
Step 2: 2-(alpha-Hydroxyethyl)thiamine diphosphate + Enzyme N6-(lipoyl)lysine <=> [Dihydrolipoyllysine-residue acetyltransferase] S-acetyldihydrolipoyllysine + Thiamin diphosphate (R03270, EC 1.2.4.1). Catalysed by pyruvate dehydrogenase E1 component: aceE.
Step 3: [Dihydrolipoyllysine-residue acetyltransferase] S-acetyldihydrolipoyllysine <=> Acetyl-CoA + Enzyme N6-(dihydrolipoyl)lysine. Acetyl-CoA + Enzyme N6-(dihydrolipoyl)lysine <=> CoA + [Dihydrolipoyllysine-residue acetyltransferase] S-acetyldihydrolipoyllysine (R02569, EC 2.3.1.12). Catalysed by pyruvate dehydrogenase E2 component (dihydrolipoyllysine-residue acetyltransferase): aceF (ACS15_1535).
- Alternative to steps 1-3: Pyruvate => Acetyl-CoA. Pyruvate + CoA + NAD+ <=> Acetyl-CoA + CO2 + NADH + H+ (R00209, EC 1.2.1.104). Catalysed by pyruvate dehydrogenase E1 component: aceE; dihydrolipoyl dehydrogenase: ACS15_1537, ACS15_2101; pyruvate dehydrogenase E2 component (dihydrolipoyllysine-residue acetyltransferase): aceF.
Step 4: Enzyme N6-(dihydrolipoyl)lysine <=> Enzyme N6-(lipoyl)lysine. Enzyme N6-(dihydrolipoyl)lysine + NAD+ <=> Enzyme N6-(lipoyl)lysine + NADH + H+ (R07618, EC 1.8.1.4). Catalysed by dihydrolipoyl dehydrogenase: ACS15_1537, ACS15_2101.

Phosphate acetyltransferase-acetate kinase pathway, acetyl-CoA => acetate (module M00579, complete in this genome)
Step 1: Acetyl-CoA <=> Acetyl phosphate. Acetyl-CoA + Orthophosphate <=> CoA + Acetyl phosphate (R00230, EC 2.3.1.8). Catalysed by phosphate acetyltransferase: ACS15_4571.
Step 2: Acetyl phosphate <=> Acetate. ATP + Acetate <=> ADP + Acetyl phosphate (R00315, EC 2.7.2.1). Catalysed by acetate kinase: ackA (ACS15_4570).

CAM (Crassulacean acid metabolism), dark (module M00168, complete in this genome)
Step 1: Phosphoenolpyruvate + CO2 => Oxaloacetate. Orthophosphate + Oxaloacetate <=> H2O + Phosphoenolpyruvate + CO2 (R00345, EC 4.1.1.31). Catalysed by phosphoenolpyruvate carboxylase: ACS15_2600.
Step 2: Oxaloacetate <=> (S)-Malate. (S)-Malate + NAD+ <=> Oxaloacetate + NADH + H+ (R00342, EC 1.1.1.37). Catalysed by malate dehydrogenase: mdh (ACS15_1169).

Further reactions
- (S)-Malate <=> Pyruvate + CO2. (S)-Malate + NADP+ <=> Pyruvate + CO2 + NADPH + H+ (R00216, EC 1.1.1.40). Catalysed by malate dehydrogenase (oxaloacetate-decarboxylating)(NADP+): ACS15_1050, ACS15_3051.
- Pyruvate <=> Phosphoenolpyruvate. ATP + Pyruvate + H2O <=> AMP + Phosphoenolpyruvate + Orthophosphate (R00199, EC 2.7.9.2). Catalysed by pyruvate, water dikinase: ppsA (ACS15_1930).
- Phosphoenolpyruvate => Pyruvate. ATP + Pyruvate <=> ADP + Phosphoenolpyruvate (R00200, EC 2.7.1.40). Catalysed by pyruvate kinase: ACS15_0610, ACS15_3580.
- Acetyl phosphate => Acetate. Acetyl phosphate + H2O <=> Acetate + Orthophosphate (R00317, EC 3.6.1.7). Catalysed by acylphosphatase: ACS15_3678.
- Acetate <=> Acetyl adenylate. ATP + Acetate <=> Diphosphate + Acetyl adenylate (R00316, EC 6.2.1.1). Catalysed by acetyl-CoA synthetase: acs (ACS15_1222), ACS15_4031, ACS15_5715.
- Acetyl adenylate <=> Acetyl-CoA. Acetyl adenylate + CoA <=> AMP + Acetyl-CoA (R00236, EC 6.2.1.1). Catalysed by acetyl-CoA synthetase: acs, ACS15_4031, ACS15_5715.
- Acetyl-CoA => Acetoacetyl-CoA. 2 Acetyl-CoA <=> CoA + Acetoacetyl-CoA (R00238, EC 2.3.1.9). Catalysed by acetyl-CoA C-acetyltransferase: ACS15_0195, ACS15_0550, ACS15_1570, bktB (ACS15_1577), thlA (ACS15_4792), ACS15_5401.
- Acetyl-CoA => (S)-Malate. (S)-Malate + CoA <=> Acetyl-CoA + H2O + Glyoxylate (R00472, EC 2.3.3.9). Catalysed by malate synthase: aceB (ACS15_1995).
- Acetyl-CoA => Malonyl-CoA. ATP + Acetyl-CoA + HCO3- <=> ADP + Orthophosphate + Malonyl-CoA (R00742, EC 6.4.1.2). Catalysed by acetyl-CoA carboxylase, biotin carboxylase subunit: accC (ACS15_3069); acetyl-CoA carboxylase carboxyl transferase subunit alpha: accA (ACS15_2230); acetyl-CoA carboxylase carboxyl transferase subunit beta: accD (ACS15_1190); acetyl-CoA carboxylase biotin carboxyl carrier protein: accB (ACS15_3068).
- Acetyl-CoA <=> Acetate. Acetyl-CoA + Propanoate <=> Acetate + Propanoyl-CoA (R00928, EC 2.8.3.1). Catalysed by propionate CoA-transferase: ACS15_0467, ACS15_4732.
- Acetyl-CoA => alpha-Isopropylmalate. alpha-Isopropylmalate + CoA <=> Acetyl-CoA + 3-Methyl-2-oxobutanoic acid + H2O (R01213, EC 2.3.3.13). Catalysed by 2-isopropylmalate synthase: ACS15_1091, ACS15_5159.
- (R)-Lactate => Pyruvate. (R)-Lactate + 2 Ferricytochrome c <=> Pyruvate + 2 Ferrocytochrome c + 2 H+ (R00197, EC 1.1.2.4). Catalysed by D-lactate dehydrogenase (cytochrome): ACS15_2917.
- (R)-Lactate <=> Pyruvate. (R)-Lactate + NAD+ <=> Pyruvate + NADH + H+ (R00704, EC 1.1.1.28). Catalysed by D-lactate dehydrogenase: ACS15_3513.
- Phosphoenolpyruvate => Pyruvate. Nucleoside triphosphate + Pyruvate <=> NDP + Phosphoenolpyruvate (R02320, EC 2.7.1.40). Catalysed by pyruvate kinase: ACS15_0610, ACS15_3580.
- Oxaloacetate <=> Phosphoenolpyruvate. GTP + Oxaloacetate <=> GDP + Phosphoenolpyruvate + CO2 (R00431, EC 4.1.1.32). Catalysed by phosphoenolpyruvate carboxykinase (GTP): ACS15_3886.
- Oxaloacetate <=> Phosphoenolpyruvate. ITP + Oxaloacetate <=> IDP + Phosphoenolpyruvate + CO2 (R00726, EC 4.1.1.32). Catalysed by phosphoenolpyruvate carboxykinase (GTP): ACS15_3886.
- (S)-Malate <=> Fumarate. (S)-Malate <=> Fumarate + H2O (R01082, EC 4.2.1.2). Catalysed by fumarate hydratase, class I: ACS15_1219; fumarate hydratase, class II: fumC (ACS15_4009).
- (S)-Malate <=> Oxaloacetate. (S)-Malate + FAD <=> Oxaloacetate + FADH2 (R01257, EC 1.1.5.4). Catalysed by malate dehydrogenase (quinone): mqo (ACS15_5350).
- Acetaldehyde <=> Acetyl-CoA. Acetaldehyde + CoA + NAD+ <=> Acetyl-CoA + NADH + H+ (R00228, EC 1.2.1.10). Catalysed by acetaldehyde dehydrogenase: ACS15_4684; acetaldehyde/propanal dehydrogenase: ACS15_4355.
- Acetaldehyde <=> Acetate. Acetaldehyde + NAD+ + H2O <=> Acetate + NADH + H+ (R00710, EC 1.2.1.3). Catalysed by aldehyde dehydrogenase (NAD+): ACS15_1782, ACS15_2593.
- Acetaldehyde <=> Acetate. Acetaldehyde + NADP+ + H2O <=> Acetate + NADPH + H+ (R00711, EC 1.2.1.-). Catalysed by aldehyde dehydrogenase: ACS15_4565.
- Ethanol <=> Acetaldehyde. Ethanol + NAD+ <=> Acetaldehyde + NADH + H+ (R00754, EC 1.1.1.1). Catalysed by S-(hydroxymethyl)glutathione dehydrogenase / alcohol dehydrogenase: ACS15_0649; alcohol dehydrogenase, propanol-preferring: ACS15_4597.
- (R)-S-Lactoylglutathione => (R)-Lactate. (R)-S-Lactoylglutathione + H2O <=> Glutathione + (R)-Lactate (R01736, EC 3.1.2.6). Catalysed by hydroxyacylglutathione hydrolase: gloB (ACS15_1278), ACS15_3564.
- (R)-Lactaldehyde <=> Methylglyoxal. (R)-Lactaldehyde + NAD+ <=> Methylglyoxal + NADH + H+ (R02527, EC 1.1.1.79). Catalysed by glyoxylate/hydroxypyruvate reductase: ACS15_0181, ACS15_4111.
- Methylglyoxal => Pyruvate. Methylglyoxal + NAD+ + H2O <=> Pyruvate + NADH + H+ (R00203, EC 1.2.1.22). Catalysed by lactaldehyde dehydrogenase / glycolaldehyde dehydrogenase: ACS15_3979.
- (S)-Lactaldehyde => (S)-Lactate. (S)-Lactaldehyde + NAD+ + H2O <=> (S)-Lactate + NADH + H+ (R01446, EC 1.2.1.22). Catalysed by lactaldehyde dehydrogenase / glycolaldehyde dehydrogenase: ACS15_3979.
- (R)-S-Lactoylglutathione <=> Methylglyoxal. (R)-S-Lactoylglutathione <=> Glutathione + Methylglyoxal (R02530, EC 4.4.1.5). Catalysed by lactoylglutathione lyase: gloA (ACS15_0526).
- Ethanol <=> Acetaldehyde. Ethanol + 2 Ferricytochrome c <=> 2 Ferrocytochrome c + Acetaldehyde + 2 H+ (R05198, EC 1.1.2.8). Catalysed by alcohol dehydrogenase (cytochrome c): ACS15_4560.

Other genes on the map
- ACS15_4843: FMN-dependent dehydrogenase family protein [K29125; EC 1.1.5.15]
- ACS15_2366: NADP oxidoreductase coenzyme F420-dependent family protein [K00090; EC 1.1.1.79, 1.1.1.81, 1.1.1.215]

Modules complete in this genome
- Phosphate acetyltransferase-acetate kinase pathway, acetyl-CoA => acetate (M00579)
- CAM (Crassulacean acid metabolism), dark (M00168)
- Pyruvate oxidation, pyruvate => acetyl-CoA (M00307)
